Path2Models BMID000000140997: Purine metabolism
Organism: Accumulibacter phosphatis (strain UW-1)
84 reactions and 112 genes.
The model assigns no subsystems; reactions are grouped by the KEGG pathway of their KEGG reaction, so a group may be only a fragment of its pathway. Arrows are two-way because the pipeline did not curate directions.

1. ATP:pyruvate 2-O-phosphotransferase, EC 2.7.1.40
   pyruvate + ATP <-> H(+) + ADP + phosphoenolpyruvate  (intracellular)
   Genes: CAP2UW1_0821 or CAP2UW1_1860 or CAP2UW1_1890 or CAP2UW1_2107 or MetaCyc_GHXL_830_MONOMER or MetaCyc_GHXL_1868_MONOMER or MetaCyc_GHXL_1899_MONOMER

2. GTP:pyruvate 2-O-phosphotransferase, EC 2.7.1.40
   H(+) + pyruvate + GTP <-> H(+) + GDP(2-) + phosphoenolpyruvate  (intracellular)
   Genes: CAP2UW1_0821 or CAP2UW1_1860 or CAP2UW1_1890 or CAP2UW1_2107

3. 2'-Deoxyguanosine 5'-diphosphate:oxidized-thioredoxin 2'-oxidoreductase, EC 1.17.4.1
   thioredoxin + GDP(2-) <-> thioredoxin disulfide + H2O + dGDP  (intracellular)
   Genes: CAP2UW1_1003

4. ATP:dGMP phosphotransferase, EC 2.7.4.12, 2.7.4.8
   dGDP + ADP <-> ATP + dGMP(2-)  (intracellular)
   Genes: CAP2UW1_0932

5. 2'-Deoxyguanosine 5'-monophosphate phosphohydrolase, EC 3.1.3.2, 3.1.3.31, 3.1.3.5, 3.1.3.6, 3.6.1.11
   H2O + dGMP(2-) <-> 2'-deoxyguanosine + phosphate  (intracellular)
   Genes: CAP2UW1_1363 or CAP2UW1_1883 or CAP2UW1_1895

6. dGTP triphosphohydrolase, EC 3.1.5.1
   H2O + dGTP(3-) <-> H(+) + triphosphate(4-) + 2'-deoxyguanosine  (intracellular)
   Genes: CAP2UW1_4182 or MetaCyc_GHXL_4227_MONOMER

7. ATP:deoxyguanosine 5'-phosphotransferase, EC 2.7.1.113, 2.7.1.74
   H(+) + dGMP(2-) + ADP <-> ATP + 2'-deoxyguanosine  (intracellular)
   Genes: CAP2UW1_1363 or CAP2UW1_1883 or CAP2UW1_1895

8. Deoxyguanosine:orthophosphate ribosyltransferase, EC 2.4.2.1, 2.4.2.4
   guanine + 2-deoxy-alpha-D-ribose 1-phosphate(2-) <-> 2'-deoxyguanosine + phosphate  (intracellular)

9. 2'-Deoxyguanosine 5'-triphosphate diphosphohydrolase, EC 3.5.4.25, 3.6.1.-, 3.6.1.19, 3.6.1.23, 3.6.1.55, 3.6.1.56
   H2O + dGTP(3-) <-> H(+) + diphosphate(3-) + dGMP(2-)  (intracellular)
   Genes: CAP2UW1_0938

10. 5-phosphoribosylamine:diphosphate phospho-alpha-D-ribosyltransferase (glutamate-amidating), EC 2.4.2.14
   H2O + L-glutamine zwitterion + 5-phosphoribosyl diphosphate <-> diphosphate(3-) + 5-phosphonato-D-ribosylaminium(1-) + L-glutamate  (intracellular)
   Genes: CAP2UW1_1236 or MetaCyc_GHXL_1245_MONOMER

11. Xanthosine-5'-phosphate:L-glutamine amido-ligase (AMP-forming), EC 6.3.4.1, 6.3.5.2
   H2O + 5'-xanthylate(2-) + ATP + L-glutamine zwitterion <-> 2 H(+) + diphosphate(3-) + GMP(3-) + AMP + L-glutamate  (intracellular)
   Genes: CAP2UW1_1933 or MetaCyc_GHXL_1944_MONOMER

12. 5'-Phosphoribosylformylglycinamide:L-glutamine amido-ligase (ADP-forming), EC 6.3.5.3
   H2O + ATP + L-glutamine zwitterion + N(2)-formyl-N(1)-(5-phospho-D-ribosyl)glycinamide(2-) <-> H(+) + 2-(Formamido)-N1-(5-prime-phosphoribosyl)acetamidine + ADP + L-glutamate + phosphate  (intracellular)
   Genes: CAP2UW1_3304 or MetaCyc_GHXL_3334_MONOMER

13. 2-(Formamido)-N1-(5-phosphoribosyl)acetamidine cyclo-ligase (ADP-forming), EC 6.3.3.1
   H(+) + ATP + 2-(Formamido)-N1-(5-prime-phosphoribosyl)acetamidine <-> H(+) + 5-amino-1-(5-phosphonato-D-ribosyl)imidazol-3-ium + ADP + phosphate  (intracellular)
   Genes: CAP2UW1_2459 or MetaCyc_GHXL_2484_MONOMER

14. 5-amino-1-(5-phospho-D-ribosyl)imidazole:carbon-dioxide ligase (ADP-forming), EC 6.3.4.18
   2 H(+) + 5-carboxylatoamino-1-(5-O-phosphonato-D-ribosyl)imidazole(3-) + ADP + phosphate <-> ATP + 5-amino-1-(5-phosphonato-D-ribosyl)imidazol-3-ium + bicarbonate  (intracellular)
   Genes: CAP2UW1_1828 or MetaCyc_GHXL_1836_MONOMER

15. 1-(5-phospho-D-ribosyl)-5-amino-4-imidazolecarboxylate carboxy-lyase, EC 4.1.1.21
   2 H(+) + 5-amino-1-(5-phosphonato-D-ribosyl)imidazole-4-carboxylate <-> CO(2) + 5-amino-1-(5-phosphonato-D-ribosyl)imidazol-3-ium  (intracellular)
   Genes: MetaCyc_GHXL_1836_MONOMER or MetaCyc_GHXL_1837_MONOMER or MetaCyc_GHXL_3344_MONOMER

16. Urea amidohydrolase, EC 3.5.1.5
   2 H(+) + urea + H2O <-> CO(2) + 2 NH4(+)  (intracellular)
   Genes: CAP2UW1_1201 or CAP2UW1_1202 or CAP2UW1_1203 or MetaCyc_GHXL_1211_MONOMER or MetaCyc_GHXL_1209_MONOMER or MetaCyc_GHXL_1210_MONOMER

17. ATP:carbamate phosphotransferase, EC 2.7.2.2
   2 H(+) + carbamoyl phosphate(2-) + ADP <-> CO(2) + NH4(+) + ATP  (intracellular)

18. Xanthosine-5'-phosphate:ammonia ligase (AMP-forming), EC 6.3.4.1, 6.3.5.2
   2 H(+) + diphosphate(3-) + GMP(3-) + AMP <-> NH4(+) + 5'-xanthylate(2-) + ATP  (intracellular)
   Genes: CAP2UW1_1933 or MetaCyc_GHXL_1944_MONOMER

19. Guanine aminohydrolase, EC 3.5.4.3
   H(+) + H2O + guanine <-> NH4(+) + 9H-xanthine  (intracellular)

20. Deoxyadenosine aminohydrolase, EC 3.5.4.17, 3.5.4.4
   H(+) + H2O + 2'-deoxyadenosine <-> NH4(+) + 2'-deoxyinosine  (intracellular)
   Genes: MetaCyc_GHXL_1120_MONOMER

21. Deoxyinosine:orthophosphate ribosyltransferase, EC 2.4.2.1, 2.4.2.4
   hypoxanthine + 2-deoxy-alpha-D-ribose 1-phosphate(2-) <-> phosphate + 2'-deoxyinosine  (intracellular)

22. Adenosine aminohydrolase, EC 3.5.4.4
   H(+) + H2O + adenosine <-> NH4(+) + inosine  (intracellular)
   Genes: MetaCyc_GHXL_1120_MONOMER

23. Inosine 5'-monophosphate phosphohydrolase, EC 3.1.3.1, 3.1.3.31, 3.1.3.5
   inosine + phosphate <-> IMP(2-) + H2O  (intracellular)
   Genes: CAP2UW1_1363 or CAP2UW1_1883 or CAP2UW1_1895

24. IMP:L-aspartate ligase (GDP-forming), EC 6.3.4.4
   H(+) + IMP(2-) + L-aspartate(1-) + GTP <-> 2 H(+) + GDP(2-) + N(6)-(1,2-dicarboxylatoethyl)-AMP(4-) + phosphate  (intracellular)
   Genes: CAP2UW1_2911 or CAP2UW1_3112 or MetaCyc_GHXL_2938_MONOMER or MetaCyc_GHXL_3140_MONOMER

25. N6-(1,2-dicarboxyethyl)AMP AMP-lyase (fumarate-forming), EC 4.3.2.2
   AMP + fumarate(2-) <-> N(6)-(1,2-dicarboxylatoethyl)-AMP(4-)  (intracellular)
   Genes: CAP2UW1_2523 or MetaCyc_GHXL_2549_MONOMER

26. ATP:GMP phosphotransferase, EC 2.7.4.8
   H(+) + GMP(3-) + ATP <-> GDP(2-) + ADP  (intracellular)
   Genes: CAP2UW1_0932 or MetaCyc_GHXL_940_MONOMER

27. polyribonucleotide:phosphate guanylyltransferase, EC 2.7.7.8
   A 3'-phosphopolynucleotide + phosphate <-> GDP(2-) + A 3'-phosphopolynucleotide  (intracellular)
   Genes: CAP2UW1_3353

28. polyribonucleotide:phosphate adenylyltransferase, EC 2.7.7.8
   A 3'-phosphopolynucleotide + phosphate <-> A 3'-phosphopolynucleotide + ADP  (intracellular)
   Genes: CAP2UW1_3353

29. ATP:polynucleotide adenylyltransferase, EC 2.7.7.19, 2.7.7.48, 2.7.7.6
   ATP + A 3'-phosphopolynucleotide <-> diphosphate(3-) + A 3'-phosphopolynucleotide  (intracellular)
   Genes: CAP2UW1_0931 or CAP2UW1_3468 or CAP2UW1_3499 or CAP2UW1_3500

30. GTP:RNA guanylyltransferase (DNA-directed), EC 2.7.7.48, 2.7.7.6
   A 3'-phosphopolynucleotide + GTP <-> diphosphate(3-) + A 3'-phosphopolynucleotide  (intracellular)
   Genes: CAP2UW1_0931 or CAP2UW1_3468 or CAP2UW1_3499 or CAP2UW1_3500

31. Deoxyadenosine 5'-triphosphate:DNA deoxynucleotidyltransferase (DNA-directed), EC 2.7.7.7
   diphosphate(3-) + DNA <-> dATP + DNA  (intracellular)
   Genes: CAP2UW1_0002 or CAP2UW1_0238 or CAP2UW1_0311 or CAP2UW1_0948 or CAP2UW1_1117 or CAP2UW1_2466 or CAP2UW1_2470 or CAP2UW1_3064 or CAP2UW1_3136 or CAP2UW1_3150 or CAP2UW1_3753 or CAP2UW1_3931 or CAP2UW1_4128

32. ATP:dADP phosphotransferase, EC 2.7.4.6
   ATP + dADP <-> dATP + ADP  (intracellular)
   Genes: CAP2UW1_2107 or CAP2UW1_0821 or CAP2UW1_1860 or CAP2UW1_1890 or MetaCyc_GHXL_2118_MONOMER

33. dATP:pyruvate 2-O-phosphotransferase, EC 2.7.1.40
   pyruvate + dATP <-> H(+) + dADP + phosphoenolpyruvate  (intracellular)
   Genes: CAP2UW1_0821 or CAP2UW1_1860 or CAP2UW1_1890 or CAP2UW1_2107

34. 2'-Deoxyadenosine 5'-diphosphate:oxidized-thioredoxin 2'-oxidoreductase, EC 1.17.4.1
   thioredoxin + ADP <-> thioredoxin disulfide + H2O + dADP  (intracellular)
   Genes: CAP2UW1_1003

35. ATP:dAMP phosphotransferase, EC 2.7.4.11, 2.7.4.3
   dADP + ADP <-> ATP + dAMP  (intracellular)
   Genes: CAP2UW1_0385

36. 2'-Deoxyadenosine 5'-monophosphate phosphohydrolase, EC 3.1.3.5
   H2O + dAMP <-> 2'-deoxyadenosine + phosphate  (intracellular)
   Genes: CAP2UW1_1363 or CAP2UW1_1883 or CAP2UW1_1895

37. ATP:deoxyadenosine 5'-phosphotransferase, EC 2.7.1.74, 2.7.1.76
   H(+) + dAMP + ADP <-> ATP + 2'-deoxyadenosine  (intracellular)
   Genes: CAP2UW1_1363 or CAP2UW1_1883 or CAP2UW1_1895

38. Deoxyadenosine:orthophosphate ribosyltransferase, EC 2.4.2.1, 2.4.2.4
   adenine + 2-deoxy-alpha-D-ribose 1-phosphate(2-) <-> 2'-deoxyadenosine + phosphate  (intracellular)

39. dGTP:pyruvate 2-O-phosphotransferase, EC 2.7.1.40
   pyruvate + dGTP(3-) <-> H(+) + dGDP + phosphoenolpyruvate  (intracellular)
   Genes: CAP2UW1_0821 or CAP2UW1_1860 or CAP2UW1_1890 or CAP2UW1_2107

40. ATP:dGDP phosphotransferase, EC 2.7.4.6
   H(+) + ATP + dGDP <-> dGTP(3-) + ADP  (intracellular)
   Genes: CAP2UW1_2107 or CAP2UW1_0821 or CAP2UW1_1860 or CAP2UW1_1890 or MetaCyc_GHXL_2118_MONOMER

41. Deoxyguanosine 5'-triphosphate:DNA deoxynucleotidyltransferase (DNA-directed), EC 2.7.7.7
   diphosphate(3-) + DNA <-> dGTP(3-) + DNA  (intracellular)
   Genes: CAP2UW1_0002 or CAP2UW1_0238 or CAP2UW1_0311 or CAP2UW1_0948 or CAP2UW1_1117 or CAP2UW1_2466 or CAP2UW1_2470 or CAP2UW1_3064 or CAP2UW1_3136 or CAP2UW1_3150 or CAP2UW1_3753 or CAP2UW1_3931 or CAP2UW1_4128

42. IMP:diphosphate phospho-D-ribosyltransferase, EC 2.4.2.8
   hypoxanthine + 5-phosphoribosyl diphosphate <-> diphosphate(3-) + IMP(2-)  (intracellular)
   Genes: CAP2UW1_3628 or MetaCyc_GHXL_3661_MONOMER

43. IMP:NAD+ oxidoreductase, EC 1.1.1.205
   H(+) + NADH(2-) + 5'-xanthylate(2-) <-> IMP(2-) + H2O + NAD(+)  (intracellular)
   Genes: CAP2UW1_1934 or MetaCyc_GHXL_1945_MONOMER

44. Inosine 5'-triphosphate pyrophosphohydrolase, EC 3.6.1.-, 3.6.1.19, 3.6.1.8
   H2O + ITP(3-) <-> H(+) + diphosphate(3-) + IMP(2-)  (intracellular)
   Genes: CAP2UW1_0938

45. IMP 1,2-hydrolase (decyclizing), EC 2.1.2.3, 3.5.4.10
   IMP(2-) + H2O <-> 5-formamido-1-(5-phospho-D-ribosyl)imidazole-4-carboxamide(2-)  (intracellular)
   Genes: CAP2UW1_0797 or MetaCyc_GHXL_806_MONOMER

46. 10-Formyltetrahydrofolate:5'-phosphoribosyl-5-amino-4-imidazolecarboxamide formyltransferase, EC 2.1.2.3
   10-formyltetrahydrofolate(2-) + 5-amino-1-(5-phospho-D-ribosyl)imidazole-4-carboxamide(2-) <-> 5-formamido-1-(5-phospho-D-ribosyl)imidazole-4-carboxamide(2-) + (6S)-5,6,7,8-tetrahydrofolate  (intracellular)
   Genes: CAP2UW1_0797 or CAP2UW1_2809 or CAP2UW1_3314 or MetaCyc_GHXL_806_MONOMER

47. 5-formaminoimidazole-4-carboxamide-1-beta-D-ribofuranosyl 5'-monophosphate synthetase, EC 6.3.4.-
   ATP + 5-amino-1-(5-phospho-D-ribosyl)imidazole-4-carboxamide(2-) + formate <-> 5-formamido-1-(5-phospho-D-ribosyl)imidazole-4-carboxamide(2-) + ADP + phosphate  (intracellular)
   Genes: CAP2UW1_0797

48. 10-Formyltetrahydrofolate:5'-phosphoribosylglycinamide formyltransferase, EC 2.1.2.2
   H(+) + N(2)-formyl-N(1)-(5-phospho-D-ribosyl)glycinamide(2-) + (6S)-5,6,7,8-tetrahydrofolate <-> 10-formyltetrahydrofolate(2-) + N(1)-(5-phospho-D-ribosyl)glycinamide(1-)  (intracellular)
   Genes: CAP2UW1_2809 or CAP2UW1_3314 or CAP2UW1_0797 or MetaCyc_GHXL_2835_MONOMER

49. 5-Phospho-D-ribosylamine:glycine ligase (ADP-forming), EC 6.3.4.13
   H(+) + N(1)-(5-phospho-D-ribosyl)glycinamide(1-) + ADP + phosphate <-> glycine + ATP + 5-phosphonato-D-ribosylaminium(1-)  (intracellular)
   Genes: CAP2UW1_0796 or MetaCyc_GHXL_805_MONOMER

50. 5'-Inosinate phosphoribohydrolase, EC 3.2.2.12
   hypoxanthine + D-ribose 5-phosphate <-> IMP(2-) + H2O  (intracellular)
   Genes: CAP2UW1_3628

51. XMP:pyrophosphate phosphoribosyltransferase, EC 2.4.2.22, 2.4.2.8
   9H-xanthine + 5-phosphoribosyl diphosphate <-> diphosphate(3-) + 5'-xanthylate(2-)  (intracellular)
   Genes: CAP2UW1_3628

52. GMP:diphosphate 5-phospho-alpha-D-ribosyltransferase, EC 2.4.2.22, 2.4.2.7, 2.4.2.8
   guanine + 5-phosphoribosyl diphosphate <-> diphosphate(3-) + GMP(3-)  (intracellular)
   Genes: CAP2UW1_3628 or MetaCyc_GHXL_3661_MONOMER

53. Guanosine 5'-monophosphate phosphohydrolase, EC 3.1.3.1, 3.1.3.2, 3.1.3.25, 3.1.3.31, 3.1.3.5, 3.1.3.6, 3.6.1.11
   guanosine + phosphate <-> GMP(3-) + H2O  (intracellular)
   Genes: CAP2UW1_1363 or CAP2UW1_1883 or CAP2UW1_1895 or MetaCyc_GHXL_1372_MONOMER

54. GTP diphosphohydrolase (diphosphate-forming), EC 3.5.4.25, 3.6.1.19, 3.6.1.55, 3.6.1.8, 3.6.1.9
   H2O + GTP <-> H(+) + diphosphate(3-) + GMP(3-)  (intracellular)
   Genes: CAP2UW1_0938

55. ATP:sulfate adenylyltransferase, EC 2.7.7.4
   H(+) + ATP + sulfate <-> diphosphate(3-) + adenosine 5'-phosphosulfate  (intracellular)
   Genes: CAP2UW1_1968 or CAP2UW1_1969 or MetaCyc_GHXL_1979_MONOMER or MetaCyc_GHXL_1980_MONOMER

56. ATP:adenylylsulfate 3'-phosphotransferase, EC 2.7.1.25
   H(+) + 3'-phosphoadenosine-5'-phosphosulfate + ADP <-> adenosine 5'-phosphosulfate + ATP  (intracellular)
   Genes: MetaCyc_GHXL_1979_MONOMER

57. XTP pyrophosphohydrolase, EC 3.6.1.-, 3.6.1.19
   H(+) + diphosphate(3-) + 5'-xanthylate(2-) <-> XTP(3-) + H2O  (intracellular)
   Genes: CAP2UW1_0938

58. 2'-Deoxyinosine-5'-triphosphate pyrophosphohydrolase, EC 3.6.1.-, 3.6.1.19
   dITP + H2O <-> H(+) + diphosphate(3-) + dIMP  (intracellular)
   Genes: CAP2UW1_0938

59. AMP:diphosphate phospho-D-ribosyltransferase, EC 2.4.2.7, 2.4.2.8
   adenine + 5-phosphoribosyl diphosphate <-> diphosphate(3-) + AMP  (intracellular)

60. guanosine-3',5'-bis(diphosphate) 3'-diphosphohydrolase, EC 3.1.7.2
   H(+) + guanosine 3',5'-bis(diphosphate) + H2O <-> diphosphate(3-) + GDP(2-)  (intracellular)
   Genes: MetaCyc_GHXL_1070_MONOMER

61. ATP:GDP phosphotransferase, EC 2.7.4.6, 2.7.4.8
   H(+) + GTP + ADP <-> ATP + GDP(2-)  (intracellular)
   Genes: CAP2UW1_2107 or CAP2UW1_0821 or CAP2UW1_1860 or CAP2UW1_1890 or MetaCyc_GHXL_2118_MONOMER

62. ATP diphosphate-lyase (cyclizing; 3',5'-cyclic-AMP-forming), EC 4.6.1.1
   ATP <-> diphosphate(3-) + 3',5'-cyclic AMP(1-)  (intracellular)
   Genes: MetaCyc_GHXL_3069_MONOMER or MetaCyc_GHXL_3456_MONOMER or MetaCyc_GHXL_3927_MONOMER

63. GTP diphosphate-lyase (cyclizing; 3',5'-cyclic-GMP-forming), EC 4.6.1.1, 4.6.1.2
   diphosphate(3-) + 3',5'-cyclic GMP(1-) <-> GTP  (intracellular)
   Genes: MetaCyc_GHXL_3069_MONOMER or MetaCyc_GHXL_3927_MONOMER or MetaCyc_GHXL_497_MONOMER or MetaCyc_GHXL_639_MONOMER

64. Xanthosine 5'-phosphate phosphohydrolase, EC 3.1.3.5
   H2O + 5'-xanthylate(2-) <-> xanthosine + phosphate  (intracellular)
   Genes: CAP2UW1_1363 or CAP2UW1_1883 or CAP2UW1_1895

65. Xanthosine:orthophosphate ribosyltransferase, EC 2.4.2.-, 2.4.2.1
   9H-xanthine + alpha-D-ribose 1-phosphate(2-) <-> xanthosine + phosphate  (intracellular)

66. ATP:D-ribose-5-phosphate diphosphotransferase, EC 2.7.6.1
   H(+) + AMP + 5-phosphoribosyl diphosphate <-> ATP + D-ribose 5-phosphate  (intracellular)
   Genes: CAP2UW1_2734 or MetaCyc_GHXL_2761_MONOMER

67. D-Ribose 1,5-phosphomutase, EC 5.4.2.2, 5.4.2.7
   alpha-D-ribose 1-phosphate(2-) <-> D-ribose 5-phosphate  (intracellular)
   Genes: CAP2UW1_2125 or CAP2UW1_2943

68. ADP-ribose ribophosphohydrolase, EC 3.6.1.-, 3.6.1.13, 3.6.1.21, 3.6.1.53
   H2O + ADP-D-ribose <-> 2 H(+) + AMP + D-ribose 5-phosphate  (intracellular)
   Genes: CAP2UW1_2029 or CAP2UW1_3767 or MetaCyc_GHXL_2040_MONOMER

69. 1-(5'-Phosphoribosyl)-5-amino-4-(N-succinocarboxamide)-imidazole AMP-lyase, EC 4.3.2.2
   (2S)-2-[5-amino-1-(5-O-phosphonato-beta-D-ribosyl)imidazole-4-carboxamido]succinate <-> 5-amino-1-(5-phospho-D-ribosyl)imidazole-4-carboxamide(2-) + fumarate(2-)  (intracellular)
   Genes: CAP2UW1_2523 or MetaCyc_GHXL_2549_MONOMER

70. 1-(5-Phosphoribosyl)-5-amino-4-carboxyimidazole:L-aspartate ligase (ADP-forming), EC 6.3.2.6
   H(+) + (2S)-2-[5-amino-1-(5-O-phosphonato-beta-D-ribosyl)imidazole-4-carboxamido]succinate + ADP + phosphate <-> ATP + L-aspartate(1-) + 5-amino-1-(5-phosphonato-D-ribosyl)imidazole-4-carboxylate  (intracellular)
   Genes: CAP2UW1_0818 or MetaCyc_GHXL_827_MONOMER

71. 5-carboxyamino-1-(5-phospho-D-ribosyl)imidazole carboxymutase, EC 5.4.99.18
   5-amino-1-(5-phosphonato-D-ribosyl)imidazole-4-carboxylate <-> 5-carboxylatoamino-1-(5-O-phosphonato-D-ribosyl)imidazole(3-)  (intracellular)
   Genes: CAP2UW1_1829 or MetaCyc_GHXL_1837_MONOMER

72. ATP:ADP phosphatransferase, EC 2.4.2.12, 2.7.4.6, 3.6.4.10
   ATP + ADP <-> ATP + ADP  (intracellular)
   Genes: CAP2UW1_2107 or CAP2UW1_0821 or CAP2UW1_1860 or CAP2UW1_1890

73. ATP:AMP phosphotransferase, EC 2.7.4.3
   AMP + ATP <-> 2 ADP  (intracellular)
   Genes: CAP2UW1_0385 or MetaCyc_GHXL_388_MONOMER

74. ATP:adenosine 5'-phosphotransferase, EC 2.7.1.20, 2.7.1.74
   H(+) + AMP + ADP <-> adenosine + ATP  (intracellular)
   Genes: CAP2UW1_4139 or CAP2UW1_1363 or CAP2UW1_1883 or CAP2UW1_1895

75. Adenosine 5'-monophosphate phosphohydrolase, EC 3.1.3.1, 3.1.3.2, 3.1.3.31, 3.1.3.5, 3.1.3.6, 3.6.1.11, 3.6.1.5, 3.6.1.9
   adenosine + phosphate <-> AMP + H2O  (intracellular)
   Genes: CAP2UW1_1363 or CAP2UW1_1883 or CAP2UW1_1895 or CAP2UW1_4139

76. Adenosine:phosphate alpha-D-ribosyltransferase, EC 2.4.2.1, 2.4.2.28
   adenosine + phosphate <-> adenine + alpha-D-ribose 1-phosphate(2-)  (intracellular)

77. guanosine:phosphate alpha-D-ribosyltransferase, EC 2.4.2.1, 2.4.2.15
   guanine + alpha-D-ribose 1-phosphate(2-) <-> guanosine + phosphate  (intracellular)

78. ATP:IDP phosphotransferase, EC 2.7.4.6
   H(+) + ATP + IDP <-> ITP(3-) + ADP  (intracellular)
   Genes: CAP2UW1_2107

79. guanosine 3'-diphosphate 5'-triphosphate 5'-phosphohydrolase, EC 3.6.1.11, 3.6.1.40
   2 H(+) + guanosine 3',5'-bis(diphosphate) + phosphate <-> H(+) + guanosine 3'-diphosphate 5'-triphosphate + H2O  (intracellular)
   Genes: CAP2UW1_0060 or CAP2UW1_1064 or MetaCyc_GHXL_62_MONOMER or MetaCyc_GHXL_1072_MONOMER

80. ATP:GTP 3'-diphosphotransferase, EC 2.7.6.5
   H(+) + AMP + guanosine 3'-diphosphate 5'-triphosphate <-> ATP + GTP  (intracellular)
   Genes: CAP2UW1_1062 or MetaCyc_GHXL_938_MONOMER or MetaCyc_GHXL_1070_MONOMER

81. P1,P4-bis(5'-adenosyl)-tetraphosphate nucleotidebisphosphohydrolase, EC 3.6.1.41
   2 H(+) + 2 ADP <-> P(1),P(4)-bis(5'-adenosyl) tetraphosphate(4-) + H2O  (intracellular)
   Genes: CAP2UW1_4137 or MetaCyc_GHXL_4182_MONOMER

82. ATP:dIDP phosphotransferase, EC 2.7.4.6
   dIDP + ATP <-> dITP + ADP  (intracellular)
   Genes: CAP2UW1_2107

83. ATP phosphohydrolase, EC 3.6.3.6
   H2O + ATP <-> H(+) + ADP + phosphate  (intracellular)
   Genes: MetaCyc_GHXL_4705_MONOMER or MetaCyc_GHXL_4727_MONOMER or MetaCyc_GHXL_432_MONOMER or MetaCyc_GHXL_1379_MONOMER or MetaCyc_GHXL_2162_MONOMER or MetaCyc_GHXL_3120_MONOMER or MetaCyc_GHXL_3423_MONOMER or MetaCyc_GHXL_3781_MONOMER or MetaCyc_GHXL_2288_MONOMER

84. nucleoside-triphosphate:AMP phosphotransferase, EC 2.7.4.10
   H(+) + ribonucleoside diphosphate + ADP <-> AMP + ribonucleoside triphosphate  (intracellular)
   Genes: MetaCyc_GHXL_388_MONOMER